Organism: Brassica oleracea
Source: MapMan bin assignment (PLAZA 5.0)

Genes assigned to this bin (3):
- BolC6t40236H
- BolC7t42673H
- BolC5t30836H

MapMan bin: RNA processing > RNA modification > tRNA methylation > TRM11-TRM112 tRNA guanosine-methyltransferase complex > component TRM112
Identifier: 16.5.7.5.2
Parent bin: RNA processing > RNA modification > tRNA methylation > TRM11-TRM112 tRNA guanosine-methyltransferase complex
